Organism: Homo sapiens

Predicted complexes listed under this subunit:
- SEC31A, [this subunit], CSNK2A1, DDX54, RIOK2 [Compleat, NetworkBlast]
- RPS2, [this subunit], RPS15, TCIRG1, SLC30A5, ATP6V0A1, ANP32E, PTRH2, ATP6V0A2, ATP6V1D [Havugimana2012]
- ULK1, ATG12, GABARAP, ATG7, HSPA6, GABARAPL2, [this subunit], NOM1, MAP1LC3C, MAP1LC3B, GABARAPL1, MAP1LC3A, DDX21, ATG3, ATG4B [Compleat, NetworkBlast]
- ULK1, ATG12, GABARAP, ATG7, GABARAPL2, [this subunit], ATG16L1, MAP1LC3C, MAP1LC3B, GABARAPL1, ATG5, MAP1LC3A, DDX21, ATG3, ATG4B [Compleat, NetworkBlast]
- HNRNPR, KRT18, HNRNPC, MRPL3, MRPL19, MRPL12, [this subunit], MRPS9, KHDRBS1, MRPL58, MRPL23, TSR1, MRPL51, TMEM177, MRPL2, MRPL14, MRPL21, MRPL55, MRPL10, MRPL52, MRPL41, MRPL50, LMO7, MRPL24, MRPL38, ERLEC1, MRPL57, MRPL45, PTDSS2, MRPL32, MRPL13, MRPL9, MRPL4, MRPL37, MRPL44, MRPL40, MRPL16, MRPL39, MRPL15, MRPL11, MRPL42 [Havugimana2012]

Subunit: RPS18